FMN biosynthesis in Pararhodobacter marinus

Class: Cofactor biosynthesis. Proteins placed by automatic annotation (unreviewed entries).

Sub-pathway: FMN from riboflavin (ATP route)
Step 1 of 1: riboflavin kinase (EC 2.7.1.26); FAD synthase (EC 2.7.7.2). Genes: C4N9_06365 (A0A2U2CEJ1)
  riboflavin + ATP = FMN + ADP + H(+) [RHEA:14357]
  FMN + ATP + H(+) = FAD + diphosphate [RHEA:17237]
